L-methionine biosynthesis via de novo pathway in Pseudogymnoascus destructans 20631-21

Class: Amino-acid biosynthesis. Proteins placed by automatic annotation (unreviewed entries).

Sub-pathway: L-homoserine from L-aspartate
Step 2 of 3: aspartate-semialdehyde dehydrogenase (EC 1.2.1.11). Genes: GMDG_01179 (L8FU08)
  L-aspartate 4-semialdehyde + phosphate + NADP(+) = 4-phospho-L-aspartate + NADPH + H(+) [RHEA:24284]
Step 3 of 3: homoserine dehydrogenase (EC 1.1.1.3). Genes: GMDG_00453 (L8G3W0)
  L-homoserine + NADP(+) = L-aspartate 4-semialdehyde + NADPH + H(+) [RHEA:15761]

Not placed at a step:
Other members. Genes: GMDG_03647 (L8GAK3)
